UDP-alpha-D-glucuronate biosynthesis in Niastella populi

Class: Nucleotide-sugar biosynthesis. Proteins placed by automatic annotation (unreviewed entries).

Sub-pathway: UDP-alpha-D-glucuronate from UDP-alpha-D-glucose
Step 1 of 1: UDP-glucose 6-dehydrogenase (EC 1.1.1.22). Genes: A4R26_29390 (A0A1V9F0C5), A4R26_26625 (A0A1V9FCV9)
  UDP-alpha-D-glucose + 2 NAD(+) + H2O = UDP-alpha-D-glucuronate + 2 NADH + 3 H(+) [RHEA:23596]
